One subsystem of Path2Models BMID000000141814, a genome-scale metabolic model of Trypanosoma brucei brucei (strain 927/4 GUTat10.1): 8 reactions and 10 genes.
The model assigns no subsystems; reactions are grouped by the KEGG pathway of their KEGG reaction, so a group may be only a fragment of its pathway. Arrows are two-way because the pipeline did not curate directions.

1. (S)-3-Hydroxybutanoyl-CoA hydro-lyase, EC 4.2.1.-, 4.2.1.116, 4.2.1.17, 4.2.1.55
   H2O + crotonoyl-CoA(4-) ⇌ (S)-3-hydroxybutanoyl-CoA(4-)  (intracellular)
   Genes: Tb927_3_4850
   KEGG R03026

2. (S)-3-Hydroxybutanoyl-CoA:NAD+ oxidoreductase, EC 1.1.1.157, 1.1.1.211, 1.1.1.35
   H(+) + NADH(2-) + acetoacetyl-CoA(4-) ⇌ (S)-3-hydroxybutanoyl-CoA(4-) + NAD(+)  (intracellular)
   Genes: Tb927_2_4130
   KEGG R01975

3. 4-Trimethylammoniobutanal:NAD+ 1-oxidoreductase, EC 1.2.1.3, 1.2.1.47
   H2O + NAD(+) + 4-trimethylammoniobutanal ⇌ 2 H(+) + NADH(2-) + 4-(trimethylammonio)butanoate  (intracellular)
   Genes: Tb927_6_3050 or Tb927_6_4210
   KEGG R03283

4. Butanoyl-CoA:(acceptor) 2,3-oxidoreductase, EC 1.3.1.44, 1.3.8.1, 1.3.99.2
   H(+) + NADH(2-) + crotonoyl-CoA(4-) ⇌ butanoyl-CoA + NAD(+)  (intracellular)
   Genes: Tb11_01_3640
   KEGG R01171

5. R04313, EC 3.4.-.-
   2 H2O + Protein N6,N6,N6-trimethyl-L-lysine ⇌ N(6),N(6),N(6)-trimethyl-L-lysine + 2 protein polypeptide chain  (intracellular)
   Genes: Tb927_3_4750 or Tb927_3_4790
   KEGG R04313

6. 2-Oxoadipate:lipoamde 2-oxidoreductase(decarboxylating and acceptor-succinylating), EC 1.2.4.2
   2 H(+) + 2-oxoadipate(2-) + Enzyme N6-(lipoyl)lysine ⇌ CO(2) + [Dihydrolipoyllysine-residue succinyltransferase] S-glutaryldihydrolipoyllysine  (intracellular)
   Genes: Tb11_01_1740 or Tb11_47_0004
   KEGG R01940

7. Glutaryl-CoA:dihydrolipoamide S-succinyltransferase, EC 2.3.1.61
   dihydrolipoylprotein + glutaryl-CoA(5-) ⇌ CoA + [Dihydrolipoyllysine-residue succinyltransferase] S-glutaryldihydrolipoyllysine  (intracellular)
   Genes: Tb11_01_3550
   KEGG R02571

8. L-lysine carboxy-lyase (cadaverine-forming), EC 4.1.1.18
   H(+) + L-lysinium(1+) ⇌ CO(2) + cadaverine  (intracellular)
   KEGG R00462

Genes: Tb927_2_4130, Tb927_3_4850, Tb927_3_4750, Tb927_3_4790, Tb11_01_1740, Tb11_47_0004, Tb927_6_3050, Tb927_6_4210, Tb11_01_3550, Tb11_01_3640

Subsystem: Lysine degradation